Pyrimidine catabolism in Bacteroides fragilis ERR1204056
Subsystem of AGORA2 Bacteroides fragilis ERR1204056, a genome-scale metabolic model of Bacteroides fragilis ERR1204056, version 2.01. It holds 9 reactions and 8 genes.

1. DCMP Deaminase (DCMPDA), EC 3.5.4.12
   dCMP + H2O + H+ ⇌ dUMP + Ammonium  (cytosol)
   Genes: ERR1204056.contigs.RAST.CDS.2633
   Rhea 22927; KEGG R01663; MetaNetX MNXR97185

2. 5-Nucleotidase (dUMP) (NTD1), EC 3.1.3.5, 3.1.3.89
   dUMP + H2O → Deoxyuridine + phosphate  (cytosol)
   Genes: (ERR1204056.contigs.RAST.CDS.858 or ERR1204056.contigs.RAST.CDS.4290 or ERR1204056.contigs.RAST.CDS.2549 or ERR1204056.contigs.RAST.CDS.4291) or ERR1204056.contigs.RAST.CDS.4483
   Rhea 29358; KEGG R02102; MetaNetX MNXR102028

3. DUTP Diphosphatase (DUTPDP), EC 3.6.1.-, 3.6.1.23, 3.6.1.9
   dUTP + H2O → dUMP + H+ + Diphosphate  (cytosol)
   Genes: ERR1204056.contigs.RAST.CDS.1086
   Rhea 10251; KEGG R02100; MetaNetX MNXR97822

4. 5-Nucleotidase (UMP) (NTD2), EC 3.1.3.5
   H2O + UMP → phosphate + Uridine  (cytosol)
   Genes: ERR1204056.contigs.RAST.CDS.858 or ERR1204056.contigs.RAST.CDS.4290 or ERR1204056.contigs.RAST.CDS.2549 or ERR1204056.contigs.RAST.CDS.4291
   Rhea 29362; KEGG R00963; MetaNetX MNXR102032

5. 5-Nucleotidase (dCMP) (NTD3), EC 3.1.3.5, 3.1.3.89
   dCMP + H2O → Deoxycytidine + phosphate  (cytosol)
   Genes: ERR1204056.contigs.RAST.CDS.4290 or ERR1204056.contigs.RAST.CDS.2549 or ERR1204056.contigs.RAST.CDS.4291 or ERR1204056.contigs.RAST.CDS.858
   Rhea 29366; KEGG R01664; MetaNetX MNXR102033

6. Deoxycytidine Deaminase (DCYTD), EC 3.5.4.5
   Deoxycytidine + H2O + H+ → Deoxyuridine + Ammonium  (cytosol)
   Genes: ERR1204056.contigs.RAST.CDS.489
   Rhea 13436; KEGG R02485; MetaNetX MNXR97207

7. 5-Nucleotidase (CMP) (NTD4), EC 3.1.3.5, 3.1.3.91
   CMP + H2O → Cytidine + phosphate  (cytosol)
   Genes: ERR1204056.contigs.RAST.CDS.858 or ERR1204056.contigs.RAST.CDS.4290 or ERR1204056.contigs.RAST.CDS.2549 or ERR1204056.contigs.RAST.CDS.4291
   Rhea 29370; KEGG R00511; MetaNetX MNXR102034

8. Cytidine Deaminase (CYTD), EC 3.5.4.5
   Cytidine + H2O + H+ → Ammonium + Uridine  (cytosol)
   Genes: ERR1204056.contigs.RAST.CDS.489
   Rhea 16072; KEGG R01878; MetaNetX MNXR97039

9. 5-Nucleotidase (dTMP) (NTD5), EC 3.1.3.35, 3.1.3.5, 3.1.3.89
   dTMP + H2O → phosphate + Thymidine  (cytosol)
   Genes: ERR1204056.contigs.RAST.CDS.4291 or ERR1204056.contigs.RAST.CDS.2549 or ERR1204056.contigs.RAST.CDS.4290 or ERR1204056.contigs.RAST.CDS.858
   Rhea 11083; KEGG R01569; MetaNetX MNXR102035

Genes: ERR1204056.contigs.RAST.CDS.489, ERR1204056.contigs.RAST.CDS.2633, ERR1204056.contigs.RAST.CDS.1086, ERR1204056.contigs.RAST.CDS.858, ERR1204056.contigs.RAST.CDS.4290, ERR1204056.contigs.RAST.CDS.2549, ERR1204056.contigs.RAST.CDS.4291, ERR1204056.contigs.RAST.CDS.4483